Organism: Thermoclostridium stercorarium subsp. stercorarium DSM 8532. Proteins placed by automatic annotation (unreviewed entries).

Sub-pathway: S-adenosylmethioninamine from S-adenosyl-L-methionine
Step 1 of 1: adenosylmethionine decarboxylase (EC 4.1.1.50). Genes: speD (Cst_c23240, L7VRK2)
  S-adenosyl-L-methionine + H(+) = S-adenosyl 3-(methylsulfanyl)propylamine + CO2 [RHEA:15981]

Pathway: S-adenosylmethioninamine biosynthesis (amine and polyamine biosynthesis) in Thermoclostridium stercorarium subsp. stercorarium DSM 8532.
